Organism: Solanum tuberosum
Source: MapMan bin assignment (Mercator4 v7, UniTato)

Genes assigned to this bin (1):
- Soltu.DM.08G022410

MapMan bin: DNA damage response > DNA damage sensing and signalling > ATR pathway > 9-1-1 DNA damage sensor complex > component *(RAD1-LIKE)
Identifier: 13.1.2.1.2
Parent bin: DNA damage response > DNA damage sensing and signalling > ATR pathway > 9-1-1 DNA damage sensor complex
